Galactose metabolism in Agrococcus jejuensis DSM 22002
Subsystem of EMBL GEMs Agrococcus jejuensis DSM 22002, a genome-scale metabolic model of Agrococcus jejuensis DSM 22002. It holds 3 reactions.
The model file names no subsystems; reactions are grouped by the subsystem or pathway that their identifiers have in BiGG, VMH, KEGG or MetaCyc, so a group may be only a fragment of its pathway.

reaction | equation | compartment | EC | gene rule | PMID
GALT: Galactose 1 phosphate uridylyltransferase | Alpha-D-Galactose 1-phosphate + H+ + UTP ⇌ Diphosphate + UDPgalactose | cytosol | 2.7.7.64 | - | -
GLCAASE3: Beta-glucuronidase (tryptophanyl) | H2O + Tryptophanyl-beta-D-glucuronide → D-Glucuronate + H+ + L-Tryptophan | cytosol | - | - | -
GLCURT: Glucuronosyltransferase (tryptophanyl) | L-Tryptophan + UDP-D-glucuronate ⇌ UDP + Tryptophanyl-beta-D-glucuronide | cytosol | - | - | -